Organism: Ceratophyllum demersum
Source: MapMan bin assignment (PLAZA 5.0)

Genes assigned to this bin (1):
- CDE02G1873

MapMan bin: Cytoskeleton organisation > plastid movement > WEB1-PMI2 actin filament reorganisation complex > component PMI2
Identifier: 20.5.7.2
Parent bin: Cytoskeleton organisation > plastid movement > WEB1-PMI2 actin filament reorganisation complex
